1,6-anhydro-N-acetylmuramate degradation in Anabaena cylindrica PCC 7122

Class: Amino-sugar metabolism. Proteins placed by automatic annotation (unreviewed entries).

Member: anhydro-N-acetylmuramic acid kinase (EC 2.7.1.170). Genes: anmK (Anacy_0430, K9ZCC1)
  1,6-anhydro-N-acetyl-beta-muramate + ATP + H2O = N-acetyl-D-muramate 6-phosphate + ADP + H(+) [RHEA:24952]
